Novobiocin biosynthesis - Lysinibacillus macroides
KEGG pathway lmac00401
Organism: Lysinibacillus macroides (Prokaryotes > Bacteria > Bacilli > Lysinibacillus)
The steps and any description are KEGG's general ones. This genome's genes are matched to them by orthology.
Class: Metabolism > Biosynthesis of other secondary metabolites

Reactions:
* L-Tyrosine <=> 3-(4-Hydroxyphenyl)pyruvate. L-Tyrosine + 2-Oxoglutarate <=> 3-(4-Hydroxyphenyl)pyruvate + L-Glutamate (R00734, EC 2.6.1.1, 2.6.1.9). Catalysed by aspartate aminotransferase: I6G82_10580, I6G82_17310; histidinol-phosphate aminotransferase: I6G82_10975.
* Prephenate => 3-(4-Hydroxyphenyl)pyruvate. Prephenate + NAD+ <=> 3-(4-Hydroxyphenyl)pyruvate + CO2 + NADH + H+ (R01728, EC 1.3.1.12). Catalysed by prephenate dehydrogenase: I6G82_10970.
